Organism: Dyadobacter luticola. Proteins placed by automatic annotation (unreviewed entries).

Sub-pathway: lipid IV(A) from (3R)-3-hydroxytetradecanoyl-[acyl-carrier-protein] and UDP-N-acetyl-alpha-D-glucosamine
Step 2 of 6: UDP-3-O-acyl-N-acetylglucosamine deacetylase (EC 3.5.1.108); 3-hydroxyacyl-[acyl-carrier-protein] dehydratase (EC 4.2.1.59). Genes: lpxC (FEN17_20460, A0A5R9KS84)
  a UDP-3-O-[(3R)-3-hydroxyacyl]-N-acetyl-alpha-D-glucosamine + H2O = a UDP-3-O-[(3R)-3-hydroxyacyl]-alpha-D-glucosamine + acetate [RHEA:67816]
  a (3R)-hydroxyacyl-[ACP] = a (2E)-enoyl-[ACP] + H2O [RHEA:13097]
Step 6 of 6: tetraacyldisaccharide 4'-kinase (EC 2.7.1.130). Genes: lpxK (FEN17_23410, A0A5R9KTV4)
  a lipid A disaccharide + ATP = a lipid IVA + ADP + H(+) [RHEA:67840]

Pathway: lipid IV(A) biosynthesis (glycolipid biosynthesis) in Dyadobacter luticola.
